Pathway: Phosphatidylinositol signaling system - Eriocheir sinensis (Chinese mitten crab)
KEGG pathway esn04070
Organism: Eriocheir sinensis (Chinese mitten crab) (Eukaryotes > Animals > other Arthropods > Crustaceans)
Genes are placed on KEGG's reference pathway by orthology. The organism may not use every step.
Class: Environmental Information Processing > Signal transduction

Reactions
- 1D-myo-Inositol 3-phosphate => myo-Inositol. 1D-myo-Inositol 3-phosphate + H2O <=> myo-Inositol + Orthophosphate (R01187, EC 3.1.3.25). Catalysed by myo-inositol-1(or 4)-monophosphatase: 126987126.
- myo-Inositol + CDP-diacylglycerol => 1-Phosphatidyl-D-myo-inositol. CDP-diacylglycerol + myo-Inositol <=> CMP + 1-Phosphatidyl-D-myo-inositol (R01802, EC 2.7.8.11). Catalysed by CDP-diacylglycerol--inositol 3-phosphatidyltransferase: Pis (127003992).
- 1-Phosphatidyl-D-myo-inositol => 1,2-Diacyl-sn-glycerol + Inositol 1-phosphate. 1-Phosphatidyl-D-myo-inositol + H2O <=> Inositol 1-phosphate + 1,2-Diacyl-sn-glycerol (R03332, EC 3.1.4.11). Catalysed by phosphatidylinositol phospholipase C, gamma-1: sl (126998501); phosphatidylinositol phospholipase C, delta: 126989023; phosphatidylinositol phospholipase C, beta: norpA (126992735), Plc21C (127002705).
- Inositol 1-phosphate => myo-Inositol. Inositol 1-phosphate + H2O <=> myo-Inositol + Orthophosphate (R01185, EC 3.1.3.25). Catalysed by myo-inositol-1(or 4)-monophosphatase: 126987126.
- 1,2-Diacyl-sn-glycerol => Phosphatidate. ATP + 1,2-Diacyl-sn-glycerol <=> ADP + Phosphatidate (R02240, EC 2.7.1.107). Catalysed by diacylglycerol kinase (ATP): rdgA (126984509), 126986716, Dgkepsilon (126988710), 127003317, Dgk (127004350).
- Phosphatidate => CDP-diacylglycerol. CTP + Phosphatidate <=> Diphosphate + CDP-diacylglycerol (R01799, EC 2.7.7.41). Catalysed by phosphatidate cytidylyltransferase: Cds (126996443).
- 1-Phosphatidyl-D-myo-inositol => 1-Phosphatidyl-1D-myo-inositol 4-phosphate. ATP + 1-Phosphatidyl-D-myo-inositol <=> ADP + 1-Phosphatidyl-1D-myo-inositol 4-phosphate (R03361, EC 2.7.1.67). Catalysed by phosphatidylinositol 4-kinase A: Pi4KIIIalpha (127001590); phosphatidylinositol 4-kinase type 2: Pi4KIIalpha (126998658); phosphatidylinositol 4-kinase B: fwd (126997030).
- 1-Phosphatidyl-1D-myo-inositol 4-phosphate => 1-Phosphatidyl-D-myo-inositol 4,5-bisphosphate. ATP + 1-Phosphatidyl-1D-myo-inositol 4-phosphate <=> ADP + 1-Phosphatidyl-D-myo-inositol 4,5-bisphosphate (R03469, EC 2.7.1.68). Catalysed by 1-phosphatidylinositol-4-phosphate 5-kinase: 126981546.
- 1-Phosphatidyl-D-myo-inositol 4,5-bisphosphate => D-myo-Inositol 1,4,5-trisphosphate + 1,2-Diacyl-sn-glycerol. 1-Phosphatidyl-D-myo-inositol 4,5-bisphosphate + H2O <=> D-myo-Inositol 1,4,5-trisphosphate + 1,2-Diacyl-sn-glycerol (R03435, EC 3.1.4.11). Catalysed by phosphatidylinositol phospholipase C, gamma-1: sl; phosphatidylinositol phospholipase C, delta: 126989023; phosphatidylinositol phospholipase C, beta: norpA, Plc21C.
- D-myo-Inositol 1,4,5-trisphosphate => 1D-myo-Inositol 1,4-bisphosphate. D-myo-Inositol 1,4,5-trisphosphate + H2O <=> 1D-myo-Inositol 1,4-bisphosphate + Orthophosphate (R03394, EC 3.1.3.56). Catalysed by inositol polyphosphate 5-phosphatase INPP5A: 5PtaseI (126999932).
- 1D-myo-Inositol 1,4-bisphosphate => myo-Inositol 4-phosphate. 1D-myo-Inositol 1,3,4-trisphosphate + H2O <=> D-myo-Inositol 3,4-bisphosphate + Orthophosphate (R03427, EC 3.1.3.57). Catalysed by inositol polyphosphate 1-phosphatase: Ipp (127005617).
- myo-Inositol 4-phosphate => myo-Inositol. myo-Inositol 4-phosphate + H2O <=> myo-Inositol + Orthophosphate (R01186, EC 3.1.3.25). Catalysed by myo-inositol-1(or 4)-monophosphatase: 126987126.
- D-myo-Inositol 1,4,5-trisphosphate => 1D-myo-Inositol 1,3,4,5-tetrakisphosphate. ATP + D-myo-Inositol 1,4,5-trisphosphate <=> ADP + 1D-myo-Inositol 1,3,4,5-tetrakisphosphate (R03433, EC 2.7.1.127). Catalysed by 1D-myo-inositol-triphosphate 3-kinase: 126995580, IP3K1 (127007793).
- 1D-myo-Inositol 1,3,4,5-tetrakisphosphate => 1D-myo-Inositol 1,3,4-trisphosphate. 1D-myo-Inositol 1,3,4,5-tetrakisphosphate + H2O <=> 1D-myo-Inositol 1,3,4-trisphosphate + Orthophosphate (R03430, EC 3.1.3.56). Catalysed by inositol polyphosphate 5-phosphatase INPP5A: 5PtaseI.
- 1D-myo-Inositol 1,3,4-trisphosphate => D-myo-Inositol 3,4-bisphosphate. 1D-myo-Inositol 1,4-bisphosphate + H2O <=> myo-Inositol 4-phosphate + Orthophosphate (R03393, EC 3.1.3.57). Catalysed by inositol polyphosphate 1-phosphatase: Ipp.
- 1D-myo-Inositol 1,3,4-trisphosphate => 1D-myo-Inositol 1,3,4,6-tetrakisphosphate. ATP + 1D-myo-Inositol 1,3,4-trisphosphate <=> ADP + 1D-myo-Inositol 1,3,4,6-tetrakisphosphate (R03429, EC 2.7.1.159). Catalysed by inositol-1,3,4-trisphosphate 5/6-kinase / inositol-tetrakisphosphate 1-kinase: 126995738.
- 1D-myo-Inositol 1,3,4,6-tetrakisphosphate => 1D-myo-Inositol 1,3,4,5,6-pentakisphosphate. ATP + 1D-myo-Inositol 1,3,4,6-tetrakisphosphate <=> ADP + 1D-myo-Inositol 1,3,4,5,6-pentakisphosphate (R03478, EC 2.7.1.140). Catalysed by inositol-polyphosphate multikinase: Ipk2 (126998484).
- Phytic acid => 1-Diphosinositol pentakisphosphate. ATP + Phytic acid <=> ADP + 1-Diphosinositol pentakisphosphate (R05799, EC 2.7.4.24). Catalysed by inositol-hexakisphosphate/diphosphoinositol-pentakisphosphate 1-kinase: 126993841, l(1)G0196 (127003399).
- 1-Diphosinositol pentakisphosphate => 1D-myo-Inositol 1,5-bis(diphosphate) 2,3,4,6-tetrakisphosphate. ATP + 1-Diphosinositol pentakisphosphate <=> ADP + 1D-myo-Inositol 1,5-bis(diphosphate) 2,3,4,6-tetrakisphosphate (R10548, EC 2.7.4.21). Catalysed by inositol-hexakisphosphate 5-kinase: Ip6k (126995733).
- Phytic acid => 5-PP-InsP5. ATP + Phytic acid <=> ADP + 5-PP-InsP5 (R09087, EC 2.7.4.21). Catalysed by inositol-hexakisphosphate 5-kinase: Ip6k.
- 5-PP-InsP5 => 1D-myo-Inositol 1,5-bis(diphosphate) 2,3,4,6-tetrakisphosphate. ATP + 5-PP-InsP5 <=> ADP + 1D-myo-Inositol 1,5-bis(diphosphate) 2,3,4,6-tetrakisphosphate (R08964, EC 2.7.4.24). Catalysed by inositol-hexakisphosphate/diphosphoinositol-pentakisphosphate 1-kinase: 126993841, l(1)G0196.
- 1D-myo-Inositol 1,3,4,5-tetrakisphosphate => 1D-myo-Inositol 1,3,4,5,6-pentakisphosphate. ATP + 1D-myo-Inositol 1,3,4,5-tetrakisphosphate <=> ADP + 1D-myo-Inositol 1,3,4,5,6-pentakisphosphate (R10953, EC 2.7.1.151). Catalysed by inositol-polyphosphate multikinase: Ipk2.
- D-myo-Inositol 1,4,5-trisphosphate => 1D-myo-Inositol 1,4,5,6-tetrakisphosphate. ATP + D-myo-Inositol 1,4,5-trisphosphate <=> ADP + 1D-myo-Inositol 1,4,5,6-tetrakisphosphate (R05800, EC 2.7.1.151). Catalysed by inositol-polyphosphate multikinase: Ipk2.
- 1D-myo-Inositol 1,4,5,6-tetrakisphosphate => 1D-myo-Inositol 1,3,4,5,6-pentakisphosphate. ATP + 1D-myo-Inositol 1,4,5,6-tetrakisphosphate <=> ADP + 1D-myo-Inositol 1,3,4,5,6-pentakisphosphate (R05801, EC 2.7.1.151). Catalysed by inositol-polyphosphate multikinase: Ipk2.
- 1-Phosphatidyl-D-myo-inositol 4,5-bisphosphate => 1-Phosphatidyl-1D-myo-inositol 4-phosphate. 1-Phosphatidyl-D-myo-inositol 4,5-bisphosphate + H2O <=> 1-Phosphatidyl-1D-myo-inositol 4-phosphate + Orthophosphate (R04404, EC 3.1.3.36). Catalysed by inositol polyphosphate 5-phosphatase INPP5B/F: Ocrl (126994737); inositol polyphosphate 5-phosphatase INPP5E: INPP5E (126986823); synaptojanin: Synj (127003832).
- 1-Phosphatidyl-1D-myo-inositol 4-phosphate => 1-Phosphatidyl-1D-myo-inositol 3,4-bisphosphate. ATP + 1-Phosphatidyl-1D-myo-inositol 4-phosphate <=> ADP + 1-Phosphatidyl-1D-myo-inositol 3,4-bisphosphate (R05795, EC 2.7.1.154). Catalysed by phosphatidylinositol-4-phosphate 3-kinase: Pi3K68D (126996601); phosphoinositide-3-kinase regulatory subunit alpha/beta/delta: Pi3K21B (126990852).
- 1-Phosphatidyl-1D-myo-inositol 3-phosphate => 1-Phosphatidyl-D-myo-inositol. 1-Phosphatidyl-1D-myo-inositol 3-phosphate + H2O <=> 1-Phosphatidyl-D-myo-inositol + Orthophosphate (R03363, EC 3.1.3.67). Catalysed by phosphatidylinositol-3,4,5-trisphosphate 3-phosphatase and dual-specificity protein phosphatase PTEN: 127000654.
- 1-Phosphatidyl-D-myo-inositol => 1-Phosphatidyl-1D-myo-inositol 3-phosphate. ATP + 1-Phosphatidyl-D-myo-inositol <=> ADP + 1-Phosphatidyl-1D-myo-inositol 3-phosphate (R03362, EC 2.7.1.137, 2.7.1.154). Catalysed by phosphatidylinositol 3-kinase: Pi3K59F (127010286); phosphatidylinositol-4-phosphate 3-kinase: Pi3K68D; phosphoinositide-3-kinase regulatory subunit alpha/beta/delta: Pi3K21B.
- 1-Phosphatidyl-1D-myo-inositol 3-phosphate => 1-Phosphatidyl-1D-myo-inositol 3,5-bisphosphate. ATP + 1-Phosphatidyl-1D-myo-inositol 3-phosphate <=> ADP + 1-Phosphatidyl-1D-myo-inositol 3,5-bisphosphate (R05802, EC 2.7.1.150). Catalysed by 1-phosphatidylinositol-3-phosphate 5-kinase: fab1 (127002862).
- 1-Phosphatidyl-1D-myo-inositol 3,5-bisphosphate => 1-Phosphatidyl-1D-myo-inositol 5-phosphate. 1-Phosphatidyl-1D-myo-inositol 3,5-bisphosphate + H2O <=> 1-Phosphatidyl-1D-myo-inositol 5-phosphate + Orthophosphate (R10928, EC 3.1.3.95). Catalysed by myotubularin-related protein 1/2: mtm (127008276); myotubularin-related protein 3/4: 127008762; myotubularin-related protein 6/7/8: 126980866, 126993073; myotubularin-related protein 14: EDTP (126988620).
- 1-Phosphatidyl-1D-myo-inositol 5-phosphate => 1-Phosphatidyl-D-myo-inositol 4,5-bisphosphate. ATP + 1-Phosphatidyl-1D-myo-inositol 5-phosphate <=> ADP + 1-Phosphatidyl-D-myo-inositol 4,5-bisphosphate (R05803, EC 2.7.1.149). Catalysed by 1-phosphatidylinositol-5-phosphate 4-kinase: PIP4K (126984161).
- 1-Phosphatidyl-D-myo-inositol 4,5-bisphosphate => Phosphatidylinositol-3,4,5-trisphosphate. ATP + 1-Phosphatidyl-D-myo-inositol 4,5-bisphosphate <=> ADP + Phosphatidylinositol-3,4,5-trisphosphate (R04545, EC 2.7.1.153). Catalysed by phosphatidylinositol-4,5-bisphosphate 3-kinase catalytic subunit alpha/beta/delta: Pi3K92E (126996491); phosphoinositide-3-kinase regulatory subunit alpha/beta/delta: Pi3K21B.
- Phosphatidylinositol-3,4,5-trisphosphate => 1-Phosphatidyl-D-myo-inositol 4,5-bisphosphate. Phosphatidylinositol-3,4,5-trisphosphate + H2O <=> 1-Phosphatidyl-D-myo-inositol 4,5-bisphosphate + Orthophosphate (R04513, EC 3.1.3.67). Catalysed by phosphatidylinositol-3,4,5-trisphosphate 3-phosphatase and dual-specificity protein phosphatase PTEN: 127000654.
- 1-Phosphatidyl-D-myo-inositol 4,5-bisphosphate => 1-Phosphatidyl-1D-myo-inositol 5-phosphate. 1-Phosphatidyl-D-myo-inositol 4,5-bisphosphate + H2O <=> 1-Phosphatidyl-1D-myo-inositol 5-phosphate + Orthophosphate (R08981, EC 3.1.3.78). Catalysed by phosphatidylinositol-4,5-bisphosphate 4-phosphatase: 126985961.
- Phosphatidylinositol-3,4,5-trisphosphate => 1-Phosphatidyl-1D-myo-inositol 3,4-bisphosphate. Phosphatidylinositol-3,4,5-trisphosphate + H2O <=> 1-Phosphatidyl-1D-myo-inositol 3,4-bisphosphate + Orthophosphate (R09827, EC 3.1.3.36). Catalysed by inositol polyphosphate 5-phosphatase INPP5B/F: Ocrl; inositol polyphosphate 5-phosphatase INPP5E: INPP5E; synaptojanin: Synj.
- 1-Phosphatidyl-1D-myo-inositol 4-phosphate => 1,2-Diacyl-sn-glycerol + 1D-myo-Inositol 1,4-bisphosphate. 1-Phosphatidyl-1D-myo-inositol 4-phosphate + H2O <=> 1D-myo-Inositol 1,4-bisphosphate + 1,2-Diacyl-sn-glycerol (R10952, EC 3.1.4.11). Catalysed by phosphatidylinositol phospholipase C, gamma-1: sl; phosphatidylinositol phospholipase C, delta: 126989023; phosphatidylinositol phospholipase C, beta: norpA, Plc21C.
- 1-Phosphatidyl-1D-myo-inositol 4-phosphate => 1-Phosphatidyl-D-myo-inositol. 1-Phosphatidyl-1D-myo-inositol 4-phosphate + H2O <=> 1-Phosphatidyl-D-myo-inositol + Orthophosphate (R11680, EC 3.1.3.-). Catalysed by phosphatidylinositol 4-phosphatase: Sac1 (127000196); phosphatidylinositol 4-phosphatase: sp3 (127007809).
- 1-Phosphatidyl-D-myo-inositol => 1-Phosphatidyl-1D-myo-inositol 5-phosphate. ATP + 1-Phosphatidyl-D-myo-inositol <=> ADP + 1-Phosphatidyl-1D-myo-inositol 5-phosphate (R10951, EC 2.7.1.150). Catalysed by 1-phosphatidylinositol-3-phosphate 5-kinase: fab1.

Other genes on the map
- 127002062: Golgi-resident adenosine 3',5'-bisphosphate 3'-phosphatase-like isoform X1 [K15759; EC 3.1.3.7]
- Itpr (127006977): inositol 1,4,5-trisphosphate receptor type 1-like isoform X1 [K04958]
- Pkc53E (126982141): protein kinase C, brain isozyme-like isoform X1 [K02677; EC 2.7.11.13]
- 126985245: neo-calmodulin-like isoform X1 [K02183]
- 126998965: calmodulin-like [K02183]
- 126999316: calmodulin-like [K02183]
